Glycerolipid metabolism in Pachyramphus minor

Class: Lipid metabolism. Proteins placed by automatic annotation (unreviewed entries).

Member: diacylglycerol kinase (ATP) (EC 2.7.1.107). Genes: Dgkd_0 (PACMIN_R05243, A0A7K5CWZ4)
  a 1,2-diacyl-sn-glycerol + ATP = a 1,2-diacyl-sn-glycero-3-phosphate + ADP + H(+) [RHEA:10272]
  1,2-di-(9Z-octadecenoyl)-sn-glycerol + ATP = 1,2-di-(9Z-octadecenoyl)-sn-glycero-3-phosphate + ADP + H(+) [RHEA:40327]
Member: diacylglycerol kinase (ATP) (EC 2.7.1.107). Genes: Dgki (PACMIN_R13133, A0A7K5D9P6)
  a 1,2-diacyl-sn-glycerol + ATP = a 1,2-diacyl-sn-glycero-3-phosphate + ADP + H(+) [RHEA:10272]
  1,2-di-(9Z-octadecenoyl)-sn-glycerol + ATP = 1,2-di-(9Z-octadecenoyl)-sn-glycero-3-phosphate + ADP + H(+) [RHEA:40327]
  1-octadecanoyl-2-(5Z,8Z,11Z,14Z-eicosatetraenoyl)-sn-glycerol + ATP = 1-octadecanoyl-2-(5Z,8Z,11Z,14Z-eicosatetraenoyl)-sn-glycero-3-phosphate + ADP + H(+) [RHEA:40323]
Member: diacylglycerol kinase (ATP) (EC 2.7.1.107). Genes: Dgkb_1 (PACMIN_R12245, A0A7K5DM60)
  a 1,2-diacyl-sn-glycerol + ATP = a 1,2-diacyl-sn-glycero-3-phosphate + ADP + H(+) [RHEA:10272]
  1,2-di-(9Z-octadecenoyl)-sn-glycerol + ATP = 1,2-di-(9Z-octadecenoyl)-sn-glycero-3-phosphate + ADP + H(+) [RHEA:40327]
  1-octadecanoyl-2-(5Z,8Z,11Z,14Z-eicosatetraenoyl)-sn-glycerol + ATP = 1-octadecanoyl-2-(5Z,8Z,11Z,14Z-eicosatetraenoyl)-sn-glycero-3-phosphate + ADP + H(+) [RHEA:40323]
  1,2-didecanoyl-sn-glycerol + ATP = 1,2-didecanoyl-sn-glycero-3-phosphate + ADP + H(+) [RHEA:43428]
Member: diacylglycerol kinase (ATP) (EC 2.7.1.107); alkylglycerol kinase (EC 2.7.1.93). Genes: Dgkz (PACMIN_R11331, A0A7K5D250)
  a 1,2-diacyl-sn-glycerol + ATP = a 1,2-diacyl-sn-glycero-3-phosphate + ADP + H(+) [RHEA:10272]
  1,2-di-(9Z-octadecenoyl)-sn-glycerol + ATP = 1,2-di-(9Z-octadecenoyl)-sn-glycero-3-phosphate + ADP + H(+) [RHEA:40327]
  1-octadecanoyl-2-(5Z,8Z,11Z,14Z-eicosatetraenoyl)-sn-glycerol + ATP = 1-octadecanoyl-2-(5Z,8Z,11Z,14Z-eicosatetraenoyl)-sn-glycero-3-phosphate + ADP + H(+) [RHEA:40323]
  1,2-didecanoyl-sn-glycerol + ATP = 1,2-didecanoyl-sn-glycero-3-phosphate + ADP + H(+) [RHEA:43428]
  1-O-alkyl-2-acyl-sn-glycerol + ATP = 1-O-alkyl-2-acyl-sn-glycero-3-phosphate + ADP + H(+) [RHEA:44072]
  a 1-O-alkyl-sn-glycerol + ATP = a 1-O-alkyl-sn-glycero-3-phosphate + ADP + H(+) [RHEA:16937]
  1-O-hexadecyl-sn-glycerol + ATP = 1-O-hexadecyl-sn-glycero-3-phosphate + ADP + H(+) [RHEA:41672]
  1-O-hexadecyl-2-acetyl-sn-glycerol + ATP = 1-O-hexadecyl-2-acetyl-sn-glycero-3-phosphate + ADP + H(+) [RHEA:41676]
  1-O-hexadecyl-2-(5Z,8Z,11Z,14Z-eicosatetraenoyl)-sn-glycerol + ATP = 1-O-hexadecyl-2-(5Z,8Z,11Z,14Z-eicosatetraenoyl)-sn-glycero-3-phosphate + ADP + H(+) [RHEA:40403]
  1-hexadecanoyl-2-(9Z-octadecenoyl)-sn-glycerol + ATP = 1-hexadecanoyl-2-(9Z-octadecenoyl)-sn-glycero-3-phosphate + ADP + H(+) [RHEA:43416]
  1-O-hexadecyl-2-(9Z-octadecenoyl)-sn-glycerol + ATP = 1-O-hexadecyl-2-(9Z-octadecenoyl)-sn-glycero-3-phosphate + ADP + H(+) [RHEA:40407]
  1-hexadecanoyl-2-(5Z,8Z,11Z,14Z-eicosatetraenoyl)-sn-glycerol + ATP = 1-hexadecanoyl-2-(5Z,8Z,11Z,14Z-eicosatetraenoyl)-sn-glycero-3-phosphate + ADP + H(+) [RHEA:40335]
  1,2-di-(5Z,8Z,11Z,14Z)-eicosatetraenoyl-sn-glycerol + ATP = 1,2-di-(5Z,8Z,11Z,14Z)-eicosatetraenoyl-sn-glycero-3-phosphate + ADP + H(+) [RHEA:40351]
  1-eicosanoyl-2-(5Z,8Z,11Z,14Z)-eicosatetraenoyl-sn-glycerol + ATP = 1-eicosanoyl-2-(5Z,8Z,11Z,14Z)-eicosatetraenoyl-sn-glycero-3-phosphate + ADP + H(+) [RHEA:40331]
  1-octadecanoyl-2-(9Z-octadecenoyl)-sn-glycerol + ATP = 1-octadecanoyl-2-(9Z-octadecenoyl)-sn-glycero-3-phosphate + ADP + H(+) [RHEA:43424]
  1-octadecanoyl-2-(4Z,7Z,10Z,13Z,16Z,19Z-docosahexaenoyl)-sn-glycerol + ATP = 1-octadecanoyl-2-(4Z,7Z,10Z,13Z,16Z,19Z-docosahexaenoyl)-sn-glycero-3-phosphate + ADP + H(+) [RHEA:40359]
  1,2-ditetradecanoyl-sn-glycerol + ATP = 1,2-ditetradecanoyl-sn-glycero-3-phosphate + ADP + H(+) [RHEA:43444]
  1-(9Z-octadecenoyl)-2-hexadecanoyl-sn-glycerol + ATP = 1-(9Z)-octadecenoyl-2-hexadecanoyl-sn-glycero-3-phosphate + ADP + H(+) [RHEA:43420]
Member: diacylglycerol kinase (ATP) (EC 2.7.1.107). Genes: Dgkh (PACMIN_R12529, A0A7K5CX24), Dgkd_1 (PACMIN_R13586, A0A7K5DBC9)
  1,2-di-(9Z-octadecenoyl)-sn-glycerol + ATP = 1,2-di-(9Z-octadecenoyl)-sn-glycero-3-phosphate + ADP + H(+) [RHEA:40327]
  a 1,2-diacyl-sn-glycerol + ATP = a 1,2-diacyl-sn-glycero-3-phosphate + ADP + H(+) [RHEA:10272]
Member: diacylglycerol kinase (ATP) (EC 2.7.1.107); ceramide kinase (EC 2.7.1.138); acylglycerol kinase (EC 2.7.1.94). Genes: Agk (PACMIN_R01132, A0A7K5DMW6)
  1,2-di-(9Z-octadecenoyl)-sn-glycerol + ATP = 1,2-di-(9Z-octadecenoyl)-sn-glycero-3-phosphate + ADP + H(+) [RHEA:40327]
  a 1,2-diacyl-sn-glycerol + ATP = a 1,2-diacyl-sn-glycero-3-phosphate + ADP + H(+) [RHEA:10272]
  a 1-acyl-sn-glycerol + ATP = a 1-acyl-sn-glycero-3-phosphate + ADP + H(+) [RHEA:33747]
  1-(5Z,8Z,11Z,14Z-eicosatetraenoyl)-sn-glycerol + ATP = 1-(5Z,8Z,11Z,14Z-eicosatetraenoyl)-sn-glycero-3-phosphate + ADP + H(+) [RHEA:43328]
  1-(9Z-octadecenoyl)-sn-glycerol + ATP = 1-(9Z-octadecenoyl)-sn-glycero-3-phosphate + ADP + H(+) [RHEA:41079]
  an N-acylsphing-4-enine + ATP = an N-acylsphing-4-enine 1-phosphate + ADP + H(+) [RHEA:17929]
  a 2-acylglycerol + ATP = a 2-acyl-sn-glycerol 3-phosphate + ADP + H(+) [RHEA:39847]
  1-hexadecanoyl-sn-glycerol + ATP = 1-hexadecanoyl-sn-glycero-3-phosphate + ADP + H(+) [RHEA:43308]
  N-(hexanoyl)sphing-4-enine + ATP = N-hexanoylsphing-4-enine 1-phosphate + ADP + H(+) [RHEA:43312]
  2-(5Z,8Z,11Z,14Z-eicosatetraenoyl)-glycerol + ATP = 2-(5Z,8Z,11Z,14Z-eicosatetraenoyl)-sn-glycero-3-phosphate + ADP + H(+) [RHEA:43316]
  a monoacylglycerol + ATP = a monoacyl-sn-glycero-3-phosphate + ADP + H(+) [RHEA:19293]
Member: diacylglycerol kinase (ATP) (EC 2.7.1.107). Genes: Dgkb_0 (PACMIN_R10282, A0A7K5DDS6)
  1,2-di-(9Z-octadecenoyl)-sn-glycerol + ATP = 1,2-di-(9Z-octadecenoyl)-sn-glycero-3-phosphate + ADP + H(+) [RHEA:40327]
  a 1,2-diacyl-sn-glycerol + ATP = a 1,2-diacyl-sn-glycero-3-phosphate + ADP + H(+) [RHEA:10272]
  1-octadecanoyl-2-(5Z,8Z,11Z,14Z-eicosatetraenoyl)-sn-glycerol + ATP = 1-octadecanoyl-2-(5Z,8Z,11Z,14Z-eicosatetraenoyl)-sn-glycero-3-phosphate + ADP + H(+) [RHEA:40323]
  1,2-didecanoyl-sn-glycerol + ATP = 1,2-didecanoyl-sn-glycero-3-phosphate + ADP + H(+) [RHEA:43428]
Member: diacylglycerol kinase (ATP) (EC 2.7.1.107). Genes: Dgke (PACMIN_R07982, A0A7K5CS87)
  1,2-di-(9Z-octadecenoyl)-sn-glycerol + ATP = 1,2-di-(9Z-octadecenoyl)-sn-glycero-3-phosphate + ADP + H(+) [RHEA:40327]
  a 1,2-diacyl-sn-glycerol + ATP = a 1,2-diacyl-sn-glycero-3-phosphate + ADP + H(+) [RHEA:10272]
  1-octadecanoyl-2-(9Z,12Z)-octadecadienoyl-sn-glycerol + ATP = 1-octadecanoyl-2-(9Z,12Z-octadecadienoyl)-sn-glycero-3-phosphate + ADP + H(+) [RHEA:40339]
  1-hexadecanoyl-2-(5Z,8Z,11Z,14Z-eicosatetraenoyl)-sn-glycerol + ATP = 1-hexadecanoyl-2-(5Z,8Z,11Z,14Z-eicosatetraenoyl)-sn-glycero-3-phosphate + ADP + H(+) [RHEA:40335]
  1,2-di-(5Z,8Z,11Z,14Z)-eicosatetraenoyl-sn-glycerol + ATP = 1,2-di-(5Z,8Z,11Z,14Z)-eicosatetraenoyl-sn-glycero-3-phosphate + ADP + H(+) [RHEA:40351]
  1-eicosanoyl-2-(5Z,8Z,11Z,14Z)-eicosatetraenoyl-sn-glycerol + ATP = 1-eicosanoyl-2-(5Z,8Z,11Z,14Z)-eicosatetraenoyl-sn-glycero-3-phosphate + ADP + H(+) [RHEA:40331]
  1,2-di-(9Z,12Z-octadecadienoyl)-sn-glycerol + ATP = 1,2-di-(9Z,12Z-octadecadienoyl)-sn-glycero-3-phosphate + ADP + H(+) [RHEA:40355]
